A KEGG organism pathway
Organism: Burkholderia oklahomensis EO147 (Prokaryotes > Bacteria > Betaproteobacteria > Burkholderia)
Projected from a reference pathway through KEGG orthologs, so not all of it need apply to this organism.

## Reaction sequence 1 (genes listed for only part of it)
1. 5-Phospho-alpha-D-ribose 1-diphosphate <=> 1-(5-Phospho-D-ribosyl)-ATP. 1-(5-Phospho-D-ribosyl)-ATP + Diphosphate <=> ATP + 5-Phospho-alpha-D-ribose 1-diphosphate (R01071, EC 2.4.2.17). Catalysed by ATP phosphoribosyltransferase: hisG (DM82_2839); ATP phosphoribosyltransferase regulatory subunit: hisZ (DM82_1482).
2. 1-(5-Phospho-D-ribosyl)-ATP => Phosphoribosyl-AMP. 1-(5-Phospho-D-ribosyl)-ATP + H2O <=> Phosphoribosyl-AMP + Diphosphate (R04035, EC 3.6.1.31). Catalysed by phosphoribosyl-ATP pyrophosphohydrolase: hisE (DM82_2830).
3. Phosphoribosyl-AMP => 5-(5-Phospho-D-ribosylaminoformimino)-1-(5-phosphoribosyl)-imidazole-4-carboxamide. Phosphoribosyl-AMP + H2O <=> 5-(5-Phospho-D-ribosylaminoformimino)-1-(5-phosphoribosyl)-imidazole-4-carboxamide (R04037, EC 3.5.4.19). Catalysed by phosphoribosyl-AMP cyclohydrolase: DM82_2831.
4. 5-(5-Phospho-D-ribosylaminoformimino)-1-(5-phosphoribosyl)-imidazole-4-carboxamide <=> N-(5'-Phospho-D-1'-ribulosylformimino)-5-amino-1-(5''-phospho-D-ribosyl)-4-imidazolecarboxamide (R04640, EC 5.3.1.16). Catalysed by phosphoribosylformimino-5-aminoimidazole carboxamide ribotide isomerase: hisA (DM82_2833).
5. N-(5'-Phospho-D-1'-ribulosylformimino)-5-amino-1-(5''-phospho-D-ribosyl)-4-imidazolecarboxamide => D-erythro-1-(Imidazol-4-yl)glycerol 3-phosphate. N-(5'-Phospho-D-1'-ribulosylformimino)-5-amino-1-(5''-phospho-D-ribosyl)-4-imidazolecarboxamide + L-Glutamine <=> D-erythro-1-(Imidazol-4-yl)glycerol 3-phosphate + 1-(5'-Phosphoribosyl)-5-amino-4-imidazolecarboxamide + L-Glutamate (R04558, EC 4.3.2.10). Catalysed by imidazole glycerol-phosphate synthase subunit HisF: hisF (DM82_2832); imidazole glycerol-phosphate synthase subunit HisH: hisH (DM82_2834).
6. D-erythro-1-(Imidazol-4-yl)glycerol 3-phosphate => 3-(Imidazol-4-yl)-2-oxopropyl phosphate. D-erythro-1-(Imidazol-4-yl)glycerol 3-phosphate <=> 3-(Imidazol-4-yl)-2-oxopropyl phosphate + H2O (R03457, EC 4.2.1.19). Catalysed by imidazoleglycerol-phosphate dehydratase: DM82_2836.
7. 3-(Imidazol-4-yl)-2-oxopropyl phosphate <=> L-Histidinol phosphate. L-Histidinol phosphate + 2-Oxoglutarate <=> 3-(Imidazol-4-yl)-2-oxopropyl phosphate + L-Glutamate (R03243, EC 2.6.1.9). Catalysed by histidinol-phosphate aminotransferase: hisC (DM82_2837), hisC (DM82_3733), DM82_5249, DM82_859.
8. L-Histidinol phosphate => L-Histidinol. Reaction R03013. No gene is listed for this step.
9. L-Histidinol => L-Histidinal. L-Histidinol + NAD+ <=> L-Histidinal + NADH + H+ (R03012, EC 1.1.1.23). Catalysed by histidinol dehydrogenase: hisD (DM82_2838).
10. L-Histidinal => L-Histidine. L-Histidinal + H2O + NAD+ <=> L-Histidine + NADH + H+ (R01163, EC 1.1.1.23). Catalysed by histidinol dehydrogenase: hisD.

## Reaction sequence 2
1. L-Histidine => Urocanate. L-Histidine <=> Urocanate + Ammonia (R01168, EC 4.3.1.3). Catalysed by histidine ammonia-lyase: hutH (DM82_1959), DM82_3841.
2. Urocanate => 4-Imidazolone-5-propanoate. 4-Imidazolone-5-propanoate <=> Urocanate + H2O (R02914, EC 4.2.1.49). Catalysed by urocanate hydratase: hutU (DM82_1957).
3. 4-Imidazolone-5-propanoate => N-Formimino-L-glutamate. 4-Imidazolone-5-propanoate + H2O <=> N-Formimino-L-glutamate (R02288, EC 3.5.2.7). Catalysed by imidazolonepropionase: hutI (DM82_1955).
4. N-Formimino-L-glutamate => N-Formyl-L-glutamate. N-Formimino-L-glutamate + H2O <=> N-Formyl-L-glutamate + Ammonia (R02286, EC 3.5.3.13). Catalysed by formimidoylglutamate deiminase: hutF (DM82_1954).
5. N-Formyl-L-glutamate => L-Glutamate. N-Formyl-L-glutamate + H2O <=> Formate + L-Glutamate (R00525, EC 3.5.1.68). Catalysed by N-formylglutamate deformylase: hutG (DM82_1953).
  Alternative to steps 4-5: N-Formimino-L-glutamate => L-Glutamate. N-Formimino-L-glutamate + H2O <=> L-Glutamate + Formamide (R02285, EC 3.5.3.8). Catalysed by formiminoglutamase: hutG (DM82_3780).

## Further reactions
  L-Histidine => Hercynine. L-Histidine + 3 S-Adenosyl-L-methionine + H+ <=> Hercynine + 3 S-Adenosyl-L-homocysteine (R01169, EC 2.1.1.44). Catalysed by L-histidine Nalpha-methyltransferase: egtD (DM82_4806).
  Imidazole-4-acetaldehyde => Imidazole-4-acetate. Imidazole-4-acetaldehyde + NAD+ + H2O <=> Imidazole-4-acetate + NADH + H+ (R04065, EC 1.2.1.3). Catalysed by aldehyde dehydrogenase (NAD+): DM82_1437, DM82_450.

## Compounds on the reference map, across all species
L-Glutamate; 2-Oxoglutarate; L-Aspartate; 5-Phospho-alpha-D-ribose 1-diphosphate; L-Histidine; Carnosine; Histamine; N-Formimino-L-glutamate; Urocanate; L-Histidinol; N-Formyl-L-aspartate; N-Formyl-L-glutamate; L-Histidinol phosphate; N(pi)-Methyl-L-histidine; beta-Alanyl-N(pi)-methyl-L-histidine; 3-(Imidazol-4-yl)-2-oxopropyl phosphate; L-Histidinal; 1-(5-Phospho-D-ribosyl)-ATP; Phosphoribosyl-AMP; Imidazole-4-acetate; Imidazol-5-yl-pyruvate; N-Formimino-L-aspartate; 4-Imidazolone-5-propanoate; 1-(5-Phosphoribosyl)imidazole-4-acetate; D-erythro-1-(Imidazol-4-yl)glycerol 3-phosphate; 1-(5'-Phosphoribosyl)-5-amino-4-imidazolecarboxamide; 5-(5-Phospho-D-ribosylaminoformimino)-1-(5-phosphoribosyl)-imidazole-4-carboxamide; N-(5'-Phospho-D-1'-ribulosylformimino)-5-amino-1-(5''-phospho-D-ribosyl)-4-imidazolecarboxamide; N-Methylhistamine; Imidazole-4-acetaldehyde; (1-Ribosylimidazole)-4-acetate; 4-Imidazolone-5-acetate; 4-(beta-Acetylaminoethyl)imidazole; Hydantoin-5-propionate; Imidazole lactate; Ergothioneine; Thiourocanic acid; 4-Oxoglutaramate; Hercynine; Methylimidazole acetaldehyde; Methylimidazoleacetic acid; N-Carbamyl-L-glutamate; Isoglutamine; Formylisoglutamine; Dihydrourocanate; S-(Hercyn-2-yl)-L-cysteine S-oxide; gamma-L-Glutamyl-S-(hercyn-2-yl)-L-cysteine S-oxide

The pathway described above: Histidine metabolism - Burkholderia oklahomensis EO147
KEGG pathway bok00340
Class: Metabolism > Amino acid metabolism

## Modules complete in this genome
  Histidine biosynthesis, PRPP => histidine (M00026)
  Histidine degradation, histidine => N-formiminoglutamate => glutamate (M00045)

## Related pathways
  Pentose phosphate pathway; Purine metabolism; Alanine, aspartate and glutamate metabolism
